Organism: Novosphingobium kunmingense. Proteins placed by automatic annotation (unreviewed entries).

Member: enoyl-[acyl-carrier-protein] reductase (NADH) (EC 1.3.1.9). Genes: B0I00_2695 (A0A2N0H577)
  a 2,3-saturated acyl-[ACP] + NAD(+) = a (2E)-enoyl-[ACP] + NADH + H(+) [RHEA:10240]
Member: beta-ketoacyl-[acyl-carrier-protein] synthase III (EC 2.3.1.180). Genes: fabH (B0I00_0260, A0A2N0I1L3)
  malonyl-[ACP] + acetyl-CoA + H(+) = 3-oxobutanoyl-[ACP] + CO2 + CoA [RHEA:12080]
Member: 3-oxoacyl-[acyl-carrier-protein] reductase (EC 1.1.1.100). Genes: B0I00_0987 (A0A2N0I3N9)
  a (3R)-hydroxyacyl-[ACP] + NADP(+) = a 3-oxoacyl-[ACP] + NADPH + H(+) [RHEA:17397]
Member: beta-ketoacyl-[acyl-carrier-protein] synthase I (EC 2.3.1.41); beta-ketoacyl-[acyl-carrier-protein] synthase II (EC 2.3.1.179). Genes: B0I00_0816 (A0A2N0I372)
  a fatty acyl-[ACP] + malonyl-[ACP] + H(+) = a 3-oxoacyl-[ACP] + holo-[ACP] + CO2 [RHEA:22836]
  (9Z)-hexadecenoyl-[ACP] + malonyl-[ACP] + H(+) = 3-oxo-(11Z)-octadecenoyl-[ACP] + holo-[ACP] + CO2 [RHEA:55040]
Other members. Genes: B0I00_0286 (A0A2N0I1P2), acpP (B0I00_0817, A0A2N0I344)

Pathway: fatty acid biosynthesis (lipid metabolism) in Novosphingobium kunmingense.
